Coenzyme metabolism > phylloquinone biosynthesis > 1,4-dihydroxy-2-naphthoyl-CoA thioesterase (MenH/DHNAT)
Ceratophyllum demersum, MapMan bin assignment (PLAZA 5.0)

Identifier: 7.14.6
Parent bin: Coenzyme metabolism > phylloquinone biosynthesis

Genes assigned to this bin (1):
- CDE11G0964
